A KEGG organism pathway
Organism: Apium graveolens (celery) (Eukaryotes > Plants > Eudicots > Parsley family)
Genes are placed on KEGG's reference pathway by orthology. The organism may not use every step.
Only part of this genome's gene assignments is listed here.

Reactions:
* Phosphatidylcholine => Linoleate. Phosphatidylcholine + H2O <=> 1-Acyl-sn-glycero-3-phosphocholine + Linoleate (R07064, EC 3.1.1.4). Catalysed by secretory phospholipase A2: 141690304.

Name of this pathway: Linoleic acid metabolism - Apium graveolens (celery)
KEGG pathway agrv00591
Class: Metabolism > Lipid metabolism
